Pyridoxal 5'-phosphate salvage pathway

Organism: Coffea canephora
Source: Plant Reactome R-CCN-1119534; GO: pyridoxal 5'-phosphate salvage (GO:0009443)

Inferred computationally, by protein orthology, from the curated rice pathway; names of forms and residue numbers follow that pathway's proteins.

Parent pathway: Cofactor biosyntheses

Steps, following the curated links (steps without a link are placed after those that make their inputs):

Reaction 1: ATP+pyridoxamine->ADP+pyridoxamine 5'-phosphate
ATP + PXA → PXAP + ADP
Location: cytosol
Catalyst: GSCOC_T00040187001, pyridoxal kinase activity (EC 2.7.1.35)
Where:
  PXA = pyridoxamine
  PXAP = pyridoxamine 5'-phosphate
Leads to: step 2

Reaction 2: Pyridoxamine-phosphate oxidase
PXAP + H2O + O2 → H2O2 + NH3 + PXLP
Location: cytosol
Catalyst: pyridoxal 5'-phosphate synthase, pyridoxamine phosphate oxidase activity (EC 1.4.3.5)
Where:
  PXLP = pyridoxal 5'-phosphate(2-)
  pyridoxal 5'-phosphate synthase = any of GSCOC_T00027691001, GSCOC_T00021632001, Homologues of pyridoxamine 5'-phosphate oxidase family protein (LOC_OS10G23120.1)
  Homologues of pyridoxamine 5'-phosphate oxidase family protein (LOC_OS10G23120.1) = any of GSCOC_T00018261001, GSCOC_T00018614001

Reaction 3: pyridoxal 5'-phosphate synthase
PDXP + O2 → H2O2 + PXLP
Location: cytosol
Catalyst: pyridoxal 5'-phosphate synthase, pyridoxamine phosphate oxidase activity (EC 1.4.3.5)
Where:
  PDXP = pyridoxine 5'-phosphate

Reaction 4: Pyridoxal kinase
ATP + PXL → ADP + PXLP
Location: cytosol
Catalyst: GSCOC_T00040187001, pyridoxal kinase activity (EC 2.7.1.35)
Where:
  PXL = pyridoxal

Genes (5): GSCOC_T00018261001, GSCOC_T00018614001, GSCOC_T00021632001, GSCOC_T00027691001, GSCOC_T00040187001